Organism: Algisphaera agarilytica. Proteins placed by automatic annotation (unreviewed entries).

Sub-pathway: protein N(6)-(lipoyl)lysine from octanoyl-[acyl-carrier-protein]
Step 1 of 2: lipoyl(octanoyl) transferase (EC 2.3.1.181). Genes: lipB (HNQ40_000533, A0A7X0H3Q7)
  octanoyl-[ACP] + L-lysyl-[protein] = N(6)-octanoyl-L-lysyl-[protein] + holo-[ACP] + H(+) [RHEA:17665]
Step 2 of 2: lipoyl synthase (EC 2.8.1.8). Genes: lipA (HNQ40_002656, A0A7X0H7R2)
  [[Fe-S] cluster scaffold protein carrying a second [4Fe-4S](2+) cluster] + N(6)-octanoyl-L-lysyl-[protein] + 2 oxidized [2Fe-2S]-[ferredoxin] + 2 S-adenosyl-L-methionine + 4 H(+) = [[Fe-S] cluster scaffold protein] + N(6)-[(R)-dihydrolipoyl]-L-lysyl-[protein] + 4 Fe(3+) + 2 hydrogen sulfide + 2 5'-deoxyadenosine + 2 L-methionine + 2 reduced [2Fe-2S]-[ferredoxin] [RHEA:16585]

Pathway: protein lipoylation via endogenous pathway (protein modification) in Algisphaera agarilytica.
